Organism: Petunia axillaris
Source: MapMan bin assignment (PLAZA 5.0)

Genes assigned to this bin (2):
- Peaxi162Scf00055g00149
- Peaxi162Scf00284g00314

MapMan bin: Vesicle trafficking > endocytic trafficking > Retromer-mediated protein recycling > regulatory factor (SNX2)
Identifier: 22.4.2.3
Parent bin: Vesicle trafficking > endocytic trafficking > Retromer-mediated protein recycling
